A KEGG organism pathway
Organism: Acuticoccus sp. I52.16.1 (Prokaryotes > Bacteria > Alphaproteobacteria > Acuticoccus)
Genes are placed on KEGG's reference pathway by orthology. The organism may not use every step.

Genes:
* ligD (MRB58_22095): DNA ligase D [K01971; EC 6.5.1.1]

This pathway is Non-homologous end-joining - Acuticoccus sp. I52.16.1.
KEGG pathway acut03450
Class: Genetic Information Processing > Replication and repair

Nonhomologous end joining (NHEJ) eliminates DNA double-strand breaks (DSBs) by direct ligation. NHEJ involves binding of the KU heterodimer to double-stranded DNA ends, recruitment of DNA-PKcs (MRX complex in yeast), processing of ends, and recruitment of the DNA ligase IV (LIG4)-XRCC4 complex, which brings about ligation. A recent study shows that bacteria accomplish NHEJ using just two proteins (Ku and DNA ligase), whereas eukaryotes require many factors. NHEJ repairs DSBs at all stages of the cell cycle, bringing about the ligation of two DNA DSBs without the need for sequence homology, and so is error-prone.
